Organism: Epilithonimonas bovis DSM 19482. Proteins placed by automatic annotation (unreviewed entries).

Sub-pathway: 5-aminolevulinate from L-glutamyl-tRNA(Glu)
Step 1 of 2: glutamyl-tRNA reductase (EC 1.2.1.70). Genes: hemA (SAMN05660493_01583, A0A1U7PW10)
  (S)-4-amino-5-oxopentanoate + tRNA(Glu) + NADP(+) = L-glutamyl-tRNA(Glu) + NADPH + H(+) [RHEA:12344]
Step 2 of 2: glutamate-1-semialdehyde 2,1-aminomutase (EC 5.4.3.8). Genes: hemL (SAMN05660493_02264, A0A1U7PYF9)
  (S)-4-amino-5-oxopentanoate = 5-aminolevulinate [RHEA:14265]

Sub-pathway: coproporphyrinogen-III from 5-aminolevulinate
Step 1 of 4: porphobilinogen synthase (EC 4.2.1.24). Genes: SAMN05660493_00477 (A0A1U7PV36)
  2 5-aminolevulinate = porphobilinogen + 2 H2O + H(+) [RHEA:24064]
Step 4 of 4: uroporphyrinogen decarboxylase (EC 4.1.1.37). Genes: hemE (SAMN05660493_01587, A0A1U7PYG8)
  uroporphyrinogen III + 4 H(+) = coproporphyrinogen III + 4 CO2 [RHEA:19865]

Sub-pathway: protoporphyrinogen-IX from coproporphyrinogen-III (AdoMet route)
Step 1 of 1: coproporphyrinogen dehydrogenase (EC 1.3.98.3). Genes: SAMN05660493_01311 (A0A1U7PXR9)
  coproporphyrinogen III + 2 S-adenosyl-L-methionine = protoporphyrinogen IX + 2 5'-deoxyadenosine + 2 L-methionine + 2 CO2 [RHEA:15425]

Sub-pathway: protoporphyrin-IX from protoporphyrinogen-IX
Step 1 of 1. Genes: SAMN05660493_02192 (A0A1U7PY88)
  protoporphyrinogen IX + 3 A = protoporphyrin IX + 3 AH2 [RHEA:62000]

Pathway: protoporphyrin-IX biosynthesis (porphyrin-containing compound metabolism) in Epilithonimonas bovis DSM 19482.
